Biotin biosynthesis in Lampropedia aestuarii

Class: Cofactor biosynthesis. Proteins placed by automatic annotation (unreviewed entries).

Sub-pathway: 7,8-diaminononanoate from 8-amino-7-oxononanoate (SAM route)
Step 1 of 1: adenosylmethionine--8-amino-7-oxononanoate transaminase (EC 2.6.1.62). Genes: bioA (E8K88_05800, A0A4S5BPK5)
  (8S)-8-amino-7-oxononanoate + S-adenosyl-L-methionine = S-adenosyl-4-methylsulfanyl-2-oxobutanoate + (7R,8S)-7,8-diammoniononanoate [RHEA:16861]

Sub-pathway: biotin from 7,8-diaminononanoate
Step 1 of 2: dethiobiotin synthase (EC 6.3.3.3). Genes: bioD (E8K88_05805, A0A4S5BWV6)
  (7R,8S)-7,8-diammoniononanoate + CO2 + ATP = (4R,5S)-dethiobiotin + ADP + phosphate + 3 H(+) [RHEA:15805]
Step 2 of 2: biotin synthase (EC 2.8.1.6). Genes: bioB (E8K88_10320, A0A4S5BPV1)
  (4R,5S)-dethiobiotin + (sulfur carrier)-SH + 2 reduced [2Fe-2S]-[ferredoxin] + 2 S-adenosyl-L-methionine = (sulfur carrier)-H + biotin + 2 5'-deoxyadenosine + 2 L-methionine + 2 oxidized [2Fe-2S]-[ferredoxin] [RHEA:22060]

Not placed at a step:
Member: 8-amino-7-oxononanoate synthase (EC 2.3.1.47). Genes: bioF (E8K88_05810, A0A4S5BQB2)
  6-carboxyhexanoyl-[ACP] + L-alanine + H(+) = (8S)-8-amino-7-oxononanoate + holo-[ACP] + CO2 [RHEA:42288]
